# Solute transport > carrier-mediated transport > PAM71 manganese/calcium cation transporter

Organism: Ostreococcus lucimarinus
Source: MapMan bin assignment (Mercator4 X4, Ensembl Plants 39)

Genes assigned to this bin (3):
- OSTLU_15159 (hypothetical protein)
- OSTLU_6595 (hypothetical protein)
- OSTLU_7690 (predicted protein)

Identifier: 24.2.21
Parent bin: Solute transport > carrier-mediated transport
